Pathway: Ubiquinone and other terpenoid-quinone biosynthesis - Paenibacillus konkukensis
KEGG pathway pkp00130
Organism: Paenibacillus konkukensis (Prokaryotes > Bacteria > Bacilli > Paenibacillus)
Projected from a reference pathway through KEGG orthologs, so not all of it need apply to this organism.
Class: Metabolism > Metabolism of cofactors and vitamins

Ubiquinone (UQ), also called coenzyme Q, and plastoquinone (PQ) are electron carriers in oxidative phosphorylation and photosynthesis, respectively. The quinoid nucleus of ubiquinone is derived from the shikimate pathway; 4-hydroxybenzoate is directly formed from chorismate in bacteria, while it can be formed from either chorismate or tyrosine in yeast. The following biosynthesis of terpenoid moiety involves reactions of prenylation, decarboxylation, and three hydroxylations alternating with three methylations. The order of these reactions are somewhat different between bacteria and yeast. Phylloquinone (vitamin K1), menaquinone (vitamin K2), and tocopherol (vitamin E) are fat-soluble vitamins. Phylloquinone is a compound present in all photosynthetic plants serving as a cofactor for photosystem I-mediated electron transport. Menaquinone is an obligatory component of the electron-transfer pathway in bacteria.

## Menaquinone biosynthesis, futalosine pathway (module M00930, partly present)
1) Chorismate => 3-[(1-Carboxyvinyl)oxy]benzoate. Chorismate <=> 3-[(1-Carboxyvinyl)oxy]benzoate + H2O (R10666, EC 4.2.1.151). Catalysed by chorismate dehydratase: mqnA (SK3146_01079).
2) 3-[(1-Carboxyvinyl)oxy]benzoate => 6-Amino-6-deoxyfutalosine. S-Adenosyl-L-methionine + 3-[(1-Carboxyvinyl)oxy]benzoate + H2O <=> 6-Amino-6-deoxyfutalosine + L-Methionine + HCO3- (R10667, EC 2.5.1.120). Catalysed by aminodeoxyfutalosine synthase: mqnE_2 (SK3146_05518).
3) 6-Amino-6-deoxyfutalosine => Futalosine. Reaction R10695. No gene is listed for this step.
4) Futalosine => Dehypoxanthine futalosine. Futalosine + H2O <=> Dehypoxanthine futalosine + Hypoxanthine (R08587, EC 3.2.2.26). Catalysed by futalosine hydrolase: mqnB (SK3146_06966).
5) Dehypoxanthine futalosine => Cyclic dehypoxanthine futalosine. Dehypoxanthine futalosine + S-Adenosyl-L-methionine <=> Cyclic dehypoxanthine futalosine + 5'-Deoxyadenosine + L-Methionine (R08588, EC 1.21.98.1). Catalysed by cyclic dehypoxanthinyl futalosine synthase: mqnE_1 (SK3146_05305).
6) Cyclic dehypoxanthine futalosine => 1,4-Dihydroxy-6-naphthoate. Cyclic dehypoxanthine futalosine <=> 1,4-Dihydroxy-6-naphthoate + Glycerone (R08589, EC 4.1.99.29). Catalysed by 5,8-dihydroxy-2-naphthoate synthase: mqnD (SK3146_06965).

## Further reactions
4-Hydroxybenzoate + all-trans-Polyprenyl diphosphate => 4-Hydroxy-3-polyprenylbenzoate. all-trans-Polyprenyl diphosphate + 4-Hydroxybenzoate <=> 4-Hydroxy-3-polyprenylbenzoate + Diphosphate (R05000, EC 2.5.1.39). Catalysed by 4-hydroxybenzoate polyprenyltransferase: ubiA (SK3146_01081).
2-Methoxy-6-all-trans-polyprenyl-1,4-benzoquinol => 5-Methoxy-2-methyl-3-(all-trans-polyprenyl)benzene-1,4-diol. S-Adenosyl-L-methionine + 2-Methoxy-6-all-trans-polyprenyl-1,4-benzoquinol <=> S-Adenosyl-L-homocysteine + 5-Methoxy-2-methyl-3-(all-trans-polyprenyl)benzene-1,4-diol (R09737, EC 2.1.1.201). Catalysed by demethylmenaquinone methyltransferase / 2-methoxy-6-polyprenyl-1,4-benzoquinol methylase: ubiE_1 (SK3146_01082).
Demethylmenaquinol => Menaquinol. Demethylmenaquinol + S-Adenosyl-L-methionine <=> Menaquinol + S-Adenosyl-L-homocysteine (R09736, EC 2.1.1.163). Catalysed by demethylmenaquinone methyltransferase / 2-methoxy-6-polyprenyl-1,4-benzoquinol methylase: ubiE_1.
4-Hydroxy-3-polyprenylbenzoate => 2-Polyprenylphenol. 2-Polyprenylphenol + CO2 <=> 4-Hydroxy-3-polyprenylbenzoate (R04985, EC 4.1.1.98). Catalysed by flavin prenyltransferase: SK3146_01080.
Phylloquinone => Phylloquinol. Phylloquinone + NADH + H+ <=> Phylloquinol + NAD+ (R03816, EC 1.6.5.2). Catalysed by NAD(P)H dehydrogenase (quinone): azoR1_1 (SK3146_00431); NAD(P)H dehydrogenase (quinone): pnpB (SK3146_04047).
Menaquinone => Menaquinol. Menaquinone + H+ + NADH <=> Menaquinol + NAD+ (R02964, EC 1.6.5.2). Catalysed by NAD(P)H dehydrogenase (quinone): azoR1_1; NAD(P)H dehydrogenase (quinone): pnpB.
2-Polyprenyl-6-methoxy-1,4-benzoquinone + S-Adenosyl-L-methionine <=> 2-Polyprenyl-3-methyl-6-methoxy-1,4-benzoquinone + S-Adenosyl-L-homocysteine (R08774). Catalysed by demethylmenaquinone methyltransferase / 2-methoxy-6-polyprenyl-1,4-benzoquinol methylase: ubiE_1.
